Organism: Thauera humireducens. Proteins placed by automatic annotation (unreviewed entries).

Sub-pathway: dinitrogen from nitrate
Step 4 of 4: nitrous-oxide reductase (EC 1.7.2.4). Genes: nosZ (AC731_012395, A0A127K6U9)
  N2 + 2 Fe(III)-[cytochrome c] + H2O = nitrous oxide + 2 Fe(II)-[cytochrome c] + 2 H(+) [RHEA:43108]

Pathway: nitrate reduction (denitrification) (nitrogen metabolism) in Thauera humireducens.
